A KEGG organism pathway
Organism: Vagococcus luciliae (Prokaryotes > Bacteria > Bacilli > Vagococcus)
The steps and any description are KEGG's general ones. This genome's genes are matched to them by orthology.

Reactions:
D-Glucose 1-phosphate => UDP-glucose. UTP + D-Glucose 1-phosphate <=> Diphosphate + UDP-glucose (R00289, EC 2.7.7.9). Catalysed by UTP--glucose-1-phosphate uridylyltransferase: gtaB (G314FT_12720).
D-Glucose 1-phosphate <=> D-Glucose 6-phosphate (R08639, EC 5.4.2.2). Catalysed by phosphoglucomutase: pgcA (G314FT_13760).
D-Glucose => D-Glucose 6-phosphate. ATP + D-Glucose <=> ADP + D-Glucose 6-phosphate (R00299, EC 2.7.1.2). Catalysed by glucokinase: glcK (G314FT_16750).
beta-D-Glucose 1-phosphate <=> D-Glucose 6-phosphate (R11310, EC 5.4.2.6). Catalysed by beta-phosphoglucomutase: pgmB (G314FT_08780), G314FT_11370.
D-Glucose 6-phosphate <=> D-Fructose 6-phosphate (R00771, EC 5.3.1.9). Catalysed by glucose-6-phosphate isomerase: pgi (G314FT_15910).
alpha,alpha'-Trehalose 6-phosphate => D-Glucose + D-Glucose 6-phosphate. H2O + alpha,alpha'-Trehalose 6-phosphate <=> D-Glucose + D-Glucose 6-phosphate (R00837, EC 3.2.1.93). Catalysed by trehalose-6-phosphate hydrolase: treA (G314FT_09770).
alpha,alpha-Trehalose => alpha,alpha'-Trehalose 6-phosphate. alpha,alpha-Trehalose + Protein N(pi)-phospho-L-histidine <=> alpha,alpha'-Trehalose 6-phosphate + Protein histidine (R02780, EC 2.7.1.201). Catalysed by trehalose PTS system EIIBC or EIIBCA component: G314FT_09760.
Cellobiose => 6-Phospho-beta-D-glucosyl-(1,4)-D-glucose. Protein N(pi)-phospho-L-histidine + Cellobiose <=> Protein histidine + 6-Phospho-beta-D-glucosyl-(1,4)-D-glucose (R11172, EC 2.7.1.205). Catalysed by cellobiose PTS system EIIA component: licA (G314FT_06420); cellobiose PTS system EIIB component: G314FT_07090, ptcB (G314FT_07870).
6-Phospho-beta-D-glucosyl-(1,4)-D-glucose => D-Glucose 6-phosphate + D-Glucose. 6-Phospho-beta-D-glucosyl-(1,4)-D-glucose + H2O <=> D-Glucose + D-Glucose 6-phosphate (R00839, EC 3.2.1.86). Catalysed by 6-phospho-beta-glucosidase: bglH (G314FT_00290), gmuD (G314FT_11340).
Starch <=> Dextrin + Maltose (R02112, EC 3.2.1.133). Catalysed by cyclomaltodextrinase / maltogenic alpha-amylase / neopullulanase: bbmA (G314FT_08900).
Maltose => D-Glucose. Maltose + H2O <=> 2 D-Glucose (R00028, EC 3.2.1.20). Catalysed by alpha-glucosidase: malL_1 (G314FT_08890).
Maltose => D-Glucose + beta-D-Glucose 1-phosphate. Maltose + Orthophosphate <=> D-Glucose + beta-D-Glucose 1-phosphate (R01555, EC 2.4.1.8). Catalysed by maltose phosphorylase: malP (G314FT_08790).
Maltose => Maltose 6'-phosphate. Protein N(pi)-phospho-L-histidine + Maltose <=> Protein histidine + Maltose 6'-phosphate (R04111, EC 2.7.1.208). Catalysed by maltose PTS system EIICB or EIICBA component: glcB (G314FT_08800).
Maltose 6'-phosphate => Maltose. Maltose 6'-phosphate + H2O <=> Maltose + Orthophosphate (R10486, EC 3.1.3.90). Catalysed by maltose 6'-phosphate phosphatase: mapP (G314FT_08810).
Dextrin => D-Glucose. Dextrin + H2O <=> D-Glucose + Dextrin (R01791, EC 3.2.1.10). Catalysed by oligo-1,6-glucosidase: malL_2 (G314FT_10740).
Cyclomaltodextrin => Maltodextrin. Cyclomaltodextrin + H2O <=> Maltodextrin (R03122, EC 3.2.1.54). Catalysed by cyclomaltodextrinase / maltogenic alpha-amylase / neopullulanase: bbmA.
Maltodextrin => Maltose. Maltodextrin + H2O <=> Maltose (R11262, EC 3.2.1.133). Catalysed by cyclomaltodextrinase / maltogenic alpha-amylase / neopullulanase: bbmA.
Sucrose => D-Glucose + D-Fructose. Sucrose + H2O <=> D-Fructose + D-Glucose (R00801, EC 3.2.1.10, 3.2.1.20, 3.2.1.26). Catalysed by oligo-1,6-glucosidase: malL_2; alpha-glucosidase: malL_1; beta-fructofuranosidase: sacA (G314FT_01550), scrB (G314FT_17940).
D-Fructose => D-Fructose 6-phosphate. ATP + D-Fructose <=> ADP + D-Fructose 6-phosphate (R00760, EC 2.7.1.4). Catalysed by fructokinase: gmuE (G314FT_01540).
Sucrose => Sucrose 6-phosphate. Sucrose + Protein N(pi)-phospho-L-histidine <=> Sucrose 6-phosphate + Protein histidine (R00811, EC 2.7.1.211). Catalysed by sucrose PTS system EIIBCA or EIIBC component: G314FT_09100, G314FT_17930.
Sucrose 6-phosphate => D-Fructose + D-Glucose 6-phosphate. Sucrose 6-phosphate + H2O <=> D-Fructose + D-Glucose 6-phosphate (R03921, EC 3.2.1.26). Catalysed by beta-fructofuranosidase: sacA, scrB.
Isomaltose => D-Glucose. Isomaltose + H2O <=> alpha-D-Glucose + D-Glucose (R01718, EC 3.2.1.10). Catalysed by oligo-1,6-glucosidase: malL_2.

Name of this pathway: Starch and sucrose metabolism - Vagococcus luciliae
KEGG pathway vlc00500
Class: Metabolism > Carbohydrate metabolism
